A KEGG organism pathway
Organism: Streptococcus ruminantium (Prokaryotes > Bacteria > Bacilli > Streptococcus)
Genes are placed on KEGG's reference pathway by orthology. The organism may not use every step.

[Reactions]
* Daidzin => Daidzein. Daidzin + H2O <=> Daidzein + beta-D-Glucose (R13051, EC 3.2.1.21). Catalysed by beta-glucosidase: SR187_9930, SR187_9940.
* Genistin => Genistein. Genistin + H2O <=> Genistein + beta-D-Glucose (R13052, EC 3.2.1.21). Catalysed by beta-glucosidase: SR187_9930, SR187_9940.
* Isoquercitrin => Quercetin. Isoquercitrin + H2O <=> Quercetin + beta-D-Glucose (R13065, EC 3.2.1.21). Catalysed by beta-glucosidase: SR187_9930, SR187_9940.
* Naringenin 7-O-beta-D-glucoside => Naringenin. Naringenin 7-O-beta-D-glucoside + H2O <=> Naringenin + beta-D-Glucose (R13081, EC 3.2.1.21). Catalysed by beta-glucosidase: SR187_9930, SR187_9940.

This pathway is Degradation of flavonoids - Streptococcus ruminantium.
KEGG pathway srq00946
Class: Metabolism > Biosynthesis of other secondary metabolites
